Glycolysis/gluconeogenesis in Proteus vulgaris ATCC 49132
Subsystem of AGORA2 Proteus vulgaris ATCC 49132, a genome-scale metabolic model of Proteus vulgaris ATCC 49132, version 2.01. It holds 32 reactions and 33 genes.
Reactions are grouped by the subsystem they have in other AGORA2 strains.

reaction | equation | compartment | EC | gene rule | PMID
6PHBG: 6-phospho-beta-glucosidase | H2O + Salicin 6-phosphate → 2-(Hydroxymethyl)phenol + D-Glucose 6-phosphate | cytoplasm | 3.2.1.86 | Proteus_vulgaris_ATCC_49132__.RAST.CDS.2817 | -
G6PI: alpha-D-Glucose 6-phosphate ketol-isomerase | D-Glucose 6-phosphate ⇌ beta-D-glucose 6-phosphate | cytoplasm | 5.3.1.9 | Proteus_vulgaris_ATCC_49132__.RAST.CDS.1393 | -
G6PI3: beta-D-Glucose 6-phosphate ketol-isomerase | beta-D-glucose 6-phosphate ⇌ D-Fructose 6-phosphate | cytoplasm | 5.3.1.9 | Proteus_vulgaris_ATCC_49132__.RAST.CDS.1393 | -
PFK: Phosphofructokinase | ATP + D-Fructose 6-phosphate → ADP + D-Fructose 1,6-bisphosphate + H+ | cytoplasm | 2.7.1.11 | Proteus_vulgaris_ATCC_49132__.RAST.CDS.636 | -
FBA: Fructose-Bisphosphate Aldolase | D-Fructose 1,6-bisphosphate ⇌ Dihydroxyacetone phosphate + Glyceraldehyde 3-phosphate | cytoplasm | 4.1.2.13 | Proteus_vulgaris_ATCC_49132__.RAST.CDS.121 or Proteus_vulgaris_ATCC_49132__.RAST.CDS.2209 | -
TPI: Triose-Phosphate Isomerase | Dihydroxyacetone phosphate ⇌ Glyceraldehyde 3-phosphate | cytoplasm | 5.3.1.1 | Proteus_vulgaris_ATCC_49132__.RAST.CDS.634 | -
GAPD: Glyceraldehyde-3-Phosphate Dehydrogenase | Glyceraldehyde 3-phosphate + NAD+ + phosphate ⇌ 3-Phospho-D-glyceroyl phosphate + H+ + NADH | cytoplasm | 1.2.1.12, 1.2.1.59 | Proteus_vulgaris_ATCC_49132__.RAST.CDS.2374 | -
ACYP: Acylphosphatase | 3-Phospho-D-glyceroyl phosphate + H2O → 3-Phospho-D-glycerate + H+ + phosphate | cytoplasm | 3.6.1.7 | Proteus_vulgaris_ATCC_49132__.RAST.CDS.3134 | -
PGK: Phosphoglycerate Kinase | 3-Phospho-D-glycerate + ATP ⇌ 3-Phospho-D-glyceroyl phosphate + ADP | cytoplasm | 2.7.2.3 | Proteus_vulgaris_ATCC_49132__.RAST.CDS.122 | -
PGM: Phosphoglycerate Mutase | D-Glycerate 2-phosphate ⇌ 3-Phospho-D-glycerate | cytoplasm | 5.4.2.1, 5.4.2.11, 5.4.2.12 | Proteus_vulgaris_ATCC_49132__.RAST.CDS.358 or Proteus_vulgaris_ATCC_49132__.RAST.CDS.2820 or Proteus_vulgaris_ATCC_49132__.RAST.CDS.1502 or Proteus_vulgaris_ATCC_49132__.RAST.CDS.3306 | -
FBP: Fructose-Bisphosphatase | D-Fructose 1,6-bisphosphate + H2O → D-Fructose 6-phosphate + phosphate | cytoplasm | 3.1.3.11 | Proteus_vulgaris_ATCC_49132__.RAST.CDS.2335 or Proteus_vulgaris_ATCC_49132__.RAST.CDS.3498 | -
PGI: Glucose-6-Phosphate Isomerase | D-Glucose 6-phosphate ⇌ D-Fructose 6-phosphate | cytoplasm | 5.3.1.9 | Proteus_vulgaris_ATCC_49132__.RAST.CDS.1393 | -
PGMT: Phosphoglucomutase | D-Glucose 1-phosphate ⇌ D-Glucose 6-phosphate | cytoplasm | 5.4.2.2, 5.4.2.5, 5.4.2.8 | Proteus_vulgaris_ATCC_49132__.RAST.CDS.3346 | -
6PHBG2: Salicin 6 phosphate glucohydrolase | H2O + Salicin 6-phosphate → 2-(Hydroxymethyl)phenol + beta-D-glucose 6-phosphate | cytoplasm | 3.2.1.86 | Proteus_vulgaris_ATCC_49132__.RAST.CDS.2817 | -
AB6PGH: Arbutin 6-phosphate glucohydrolase | Arbutin 6-phosphate + H2O → D-Glucose 6-phosphate + Hydroquinone | cytoplasm | 3.2.1.86 | Proteus_vulgaris_ATCC_49132__.RAST.CDS.2817 | -
AB6PGH2: Arbutin 6-phosphate glucohydrolase | Arbutin 6-phosphate + H2O → beta-D-glucose 6-phosphate + Hydroquinone | cytoplasm | 3.2.1.86 | Proteus_vulgaris_ATCC_49132__.RAST.CDS.2817 | -
ALCD2x: alcohol dehydrogenase (ethanol) | Ethanol + NAD+ ⇌ Acetaldehyde + H+ + NADH | cytoplasm | 1.1.1.1, 1.1.1.71 | Proteus_vulgaris_ATCC_49132__.RAST.CDS.3234 or Proteus_vulgaris_ATCC_49132__.RAST.CDS.2392 | -
ALDD2x: Aldehyde Dehydrogenase (Acetaldehyde, NAD) | Acetaldehyde + H2O + NAD+ → Acetate + 2 H+ + NADH | cytoplasm | 1.2.1.3, 1.2.1.5 | Proteus_vulgaris_ATCC_49132__.RAST.CDS.1694 | -
ACS: Acetyl Coenzyme A Synthetase | Acetate + ATP + CoA → Acetyl-CoA + AMP + Diphosphate | cytoplasm | 6.2.1.1 | Proteus_vulgaris_ATCC_49132__.RAST.CDS.778 | -
PDHbr: pyruvate dehydrogenase (dihydrolipoamide) reversible | S-Acetyldihydrolipoamide + CoA ⇌ Acetyl-CoA + dihydrolipoamide | cytoplasm | 2.3.1.12 | Proteus_vulgaris_ATCC_49132__.RAST.CDS.1629 | -
PDHc: pyruvate dehydrogenase (dihydrolipoamide dehydrogenase) | dihydrolipoamide + NAD+ → H+ + lipoamide + NADH | cytoplasm | 1.8.1.4 | Proteus_vulgaris_ATCC_49132__.RAST.CDS.1628 | -
THMPPC: Thiamin diphosphate carboxylase | Acetaldehyde + Thiamine diphosphate ⇌ Hydroxy ethyl Thiamin diphosphate | cytoplasm | - | Proteus_vulgaris_ATCC_49132__.RAST.CDS.3017 | -
ALDD8x: aldehyde dehydrogenase D glyceraldehyde NAD | D-Glyceraldehyde + H2O + NAD+ → D-glycerate + 2 H+ + NADH | cytoplasm | - | Proteus_vulgaris_ATCC_49132__.RAST.CDS.1694 | -
BGLA1: 6-phospho-beta-glucosidase | 6-Phospho-beta-D-glucosyl-(1,4)-D-glucose + H2O → D-Glucose 6-phosphate + D-glucose | cytoplasm | 3.2.1.86 | Proteus_vulgaris_ATCC_49132__.RAST.CDS.2817 | -
GALM1r: aldose 1-epimerase (glucose), reversible | beta D-glucose ⇌ D-glucose | cytoplasm | 5.1.3.3 | Proteus_vulgaris_ATCC_49132__.RAST.CDS.1572 | -
HEX1: Hexokinase (D-Glucose:ATP) | ATP + D-glucose → ADP + D-Glucose 6-phosphate + H+ | cytoplasm | 2.7.1.1, 2.7.1.2 | - | -
ENO: Enolase | D-Glycerate 2-phosphate ⇌ H2O + Phosphoenolpyruvate | cytoplasm | 4.2.1.11 | Proteus_vulgaris_ATCC_49132__.RAST.CDS.133 | -
PYK: Pyruvate Kinase | ADP + H+ + Phosphoenolpyruvate → ATP + Pyruvate | cytoplasm | 2.7.1.40 | Proteus_vulgaris_ATCC_49132__.RAST.CDS.2796 or Proteus_vulgaris_ATCC_49132__.RAST.CDS.1200 or Proteus_vulgaris_ATCC_49132__.RAST.CDS.2504 | -
PPS: phosphoenolpyruvate synthase | ATP + H2O + Pyruvate → AMP + 2 H+ + Phosphoenolpyruvate + phosphate | cytoplasm | 2.7.9.2 | Proteus_vulgaris_ATCC_49132__.RAST.CDS.2563 or Proteus_vulgaris_ATCC_49132__.RAST.CDS.2814 | -
FRUK: fructose-1-phosphate kinase | ATP + D-Fructose 1-phosphate → ADP + D-Fructose 1,6-bisphosphate + H+ | cytoplasm | 2.7.1.56 | unknown gene and (Proteus_vulgaris_ATCC_49132__.RAST.CDS.1444 or Proteus_vulgaris_ATCC_49132__.RAST.CDS.3037) | -
GLGC: glucose-1-phosphate adenylyltransferase | ATP + D-Glucose 1-phosphate + H+ → ADP alpha-D-glucoside(2-) + Diphosphate | cytoplasm | 2.7.7.27 | unknown gene and Proteus_vulgaris_ATCC_49132__.RAST.CDS.2606 | -
PFK_2: Phosphofructokinase | ATP + D-Tagatose 6-phosphate → ADP + H+ + D-Tagatose 1,6-biphosphate | cytoplasm | 2.7.1.11 | ((Proteus_vulgaris_ATCC_49132__.RAST.CDS.3037 or Proteus_vulgaris_ATCC_49132__.RAST.CDS.1444) and unknown gene) or Proteus_vulgaris_ATCC_49132__.RAST.CDS.636 | -